Protein lipoylation via endogenous pathway in Oryza sativa Indica Group

Class: Protein modification. Proteins placed by automatic annotation (unreviewed entries).

Sub-pathway: protein N(6)-(lipoyl)lysine from octanoyl-[acyl-carrier-protein]
Step 1 of 2: lipoyl(octanoyl) transferase (EC 2.3.1.181). Genes: OsI_38974 (A2ZMC3)
  octanoyl-[ACP] + L-lysyl-[protein] = N(6)-octanoyl-L-lysyl-[protein] + holo-[ACP] + H(+) [RHEA:17665]
Step 2 of 2: lipoyl synthase (EC 2.8.1.8). Genes: OsI_15083 (B8AR77)
  [[Fe-S] cluster scaffold protein carrying a second [4Fe-4S](2+) cluster] + N(6)-octanoyl-L-lysyl-[protein] + 2 oxidized [2Fe-2S]-[ferredoxin] + 2 S-adenosyl-L-methionine + 4 H(+) = [[Fe-S] cluster scaffold protein] + N(6)-[(R)-dihydrolipoyl]-L-lysyl-[protein] + 4 Fe(3+) + 2 hydrogen sulfide + 2 5'-deoxyadenosine + 2 L-methionine + 2 reduced [2Fe-2S]-[ferredoxin] [RHEA:16585]

Not placed at a step:
Other members. Genes: OsI_11351 (A2XG45)
